D-erythroascorbate biosynthesis in Sugiyamaella lignohabitans

Class: Cofactor biosynthesis. Proteins placed by automatic annotation (unreviewed entries).

Sub-pathway: dehydro-D-arabinono-1,4-lactone from D-arabinose
Step 2 of 2: D-arabinono-1,4-lactone oxidase (EC 1.1.3.37). Genes: ALO1 (AWJ20_4935, A0A167EEP5)
  D-arabinono-1,4-lactone + O2 = dehydro-D-arabinono-1,4-lactone + H2O2 + H(+) [RHEA:23756]
